Organism: Cannabis sativa Purple Kush
Source: Csativa_pkCyc enzyme list, placed on PMN pathways by enzyme name (computationally predicted pathway/genome database)

Reactions in order:
1. D-glucopyranose 6-phosphate => 1D-myo-inositol 3-monophosphate (EC 5.5.1.4)
   enzyme: inositol-3-phosphate synthase, encoded by PK19454.1, PK18072.1, PK19082.1, PK08821.1, PK25989.1, PK14750.1
2. 1D-myo-inositol 3-monophosphate + H2O => myo-inositol + phosphate (EC 3.1.3.25)
   no enzyme is linked to this step in the database

Genes (6): PK19454.1, PK18072.1, PK19082.1, PK08821.1, PK25989.1, PK14750.1

The pathway described above is: myo-inositol biosynthesis

Identifier: PWY-2301
Pathway class: Cyclitol Biosynthesis
Evidence in the reference record: computational

Summary (from the reference record of this pathway):
Inositol is the generic name for 1,2,3,4,5,6-cyclohexanehexol. Epimerization of the six hydroxyl groups results in nine stereoisomers. myo-Inositol is the physiologically most common tereoisomer and is abundantly (but not universally) distributed throughout much of the biological system. myo-Inositol is an essential polyol in eukaryotes, where its phospholipid derivative phosphatidylinositol (PI) is an important constituent of phospholipid membranes. PI is also cleaved by phospholipase C to generate inositol phosphate (IP) and diacyglycerol, both of which are central cell signalling molecules. In prokaryotes inositol is not as widely spread as in eukaryotes. While it is commonly found in archaebacteria, where its derivatives serve an important role in osmotic protection at high temperatures [PMID 12220406], it is absent (or present in very low amounts) from most eubacteria, with the exception of the Actinomycetales group, which includes the streptomycetes, corynebacteria and mycobacteria. In these organisms a phosphorylated inositol is an intermediate in the synthesis of a major thiol called mycothiol [PMID 11544359]. Mycothiol is important in maintaining the redox balance in the cell, in protection from oxidative stress, and in cysteine storage. In addition, the corynebacteria and mycobacteria produce several cell wall lipoglycans from PI. In these compounds the lipid moieties which are attached to the PI act as anchors in the cell envelope. PI-containing molecules have been shown to be essential for growth of the fast-growing species Mycobacterium smegmatis, as mutants lacking PI synthase are not viable [PMID 10889206]. In most other eubacteria inositol compounds (small soluble molecules or lipids) are undetected or represent very minor components. Earlier work found that various strains of Escherichia coli, Salmonella enterica enterica serovar Typhimurium and Pseudomonas sp. did not contain any PI [PMID 4552305, 844323]. Later work discovered readily measurable amounts of PI and PI synthase in Pseudomonas syringae, Pantoea agglomerans, and Ice+ strains of Escherichia coli (these are strains that promote ice-nucleation) [PMID 1848220]. However, phosphatidylinositol in these Escherichia coli strains represents less than 0.01% of total phospholipid in the cells [PMID 1848220]. In all myo-inositol-producing organisms studied to date myo-inositol is produced via dephosphorylation of L-myo-inositol 1-phosphate, which is generated from glucose 6-phosphate in a rate-limiting step by L-myo-inositol 1-phosphate synthase (MIPS).
